Urate degradation in Nonomuraea zeae

Class: Purine metabolism. Proteins placed by automatic annotation (unreviewed entries).

Sub-pathway: (S)-allantoin from urate
Step 1 of 3: factor independent urate hydroxylase (EC 1.7.3.3). Genes: pucL (ETD85_30115, A0A5S4GCA0)
  urate + O2 + H2O = 5-hydroxyisourate + H2O2 [RHEA:21368]
